One subsystem of EMBL GEMs Salipaludibacillus aurantiacus S9, a genome-scale metabolic model of Salipaludibacillus aurantiacus S9: 12 reactions and 8 genes.
The model file names no subsystems; reactions are grouped by the subsystem or pathway that their identifiers have in BiGG, VMH, KEGG or MetaCyc, so a group may be only a fragment of its pathway.

1. L-alanyl-gamma-L-glutamate peptidase, EC 3.4.13.18
   L-alanine-L-glutamate + H2O => L-Alanine + L-Glutamate  (cytosol)
   Genes: WP_093047346.1

2. Murein D,D-endopeptidase (murein5px4p) (periplasm)
   H2O + Two disacharide linked murein units, pentapeptide crosslinked tetrapeptide (A2pm->D-ala) (middle of chain) => Two linked disacharide pentapeptide and tetrapeptide murein units (uncrosslinked, middle of chain)  (periplasm)
   Genes: WP_093047484.1

3. Murein D,D-endopeptidase (murein4px4px4p) (periplasm)
   H2O + Three disacharide linked murein units (tetrapeptide crosslinked tetrapeptide (A2pm->D-ala) & tetrapeptide corsslinked tetrapeptide (A2pm->D-ala)) (middle of chain) => Three disacharide linked murein units (tetrapeptide crosslinked tetrapeptide (A2pm->D-ala), one uncrosslinked tetrapaptide) (middle of chain)  (periplasm)
   Genes: WP_093047484.1

4. Murein lytic transglycosylase (murein4px4p4p) (periplasm)
   Three disacharide linked murein units (tetrapeptide crosslinked tetrapeptide (A2pm->D-ala), one uncrosslinked tetrapaptide) (middle of chain) => N-Acetyl-D-glucosamine(anhydrous)N-Acetylmuramyl-tetrapeptide + Two disacharide linked murein units, tetrapeptide corsslinked tetrapeptide (A2pm->D-ala) (middle of chain)  (periplasm)
   Genes: WP_093050400.1

5. N-Acetyl-D-glucosamine(anhydrous)N-Acetylmuramyl-tetrapeptide amidase (periplasm)
   N-Acetyl-D-glucosamine(anhydrous)N-Acetylmuramyl-tetrapeptide + H2O => L-alanine-D-glutamate-meso-2,6-diaminoheptanedioate-D-alanine + N-Acetyl-D-glucosamine(anhydrous)N-Acetylmuramic acid  (periplasm)
   Genes: WP_093056144.1

6. Murein D,D-endopeptidase (murein4px4p) (periplasm)
   H2O + Two disacharide linked murein units, tetrapeptide corsslinked tetrapeptide (A2pm->D-ala) (middle of chain) => Two linked disacharide tetrapeptide murein units (uncrosslinked, middle of chain)  (periplasm)
   Genes: WP_093047484.1

7. Murein lytic transglycosylase (murein4p4p) (periplasm)
   Two linked disacharide tetrapeptide murein units (uncrosslinked, middle of chain) => 2 N-Acetyl-D-glucosamine(anhydrous)N-Acetylmuramyl-tetrapeptide  (periplasm)
   Genes: WP_093050400.1

8. Murein L,D-endopeptidase (murein3px3p) (periplasm)
   H2O + Two disacharide linked murein units, tripeptide crosslinked tripeptide (A2pm->A2pm) (middle of chain) => Two linked disacharide tripeptide murein units (uncrosslinked, middle of chain)  (periplasm)
   Genes: WP_093047547.1 or WP_093050695.1 or WP_093055001.1 or WP_093055423.1

9. Murein lytic transglycosylase (murein3p3p) (periplasm)
   Two linked disacharide tripeptide murein units (uncrosslinked, middle of chain) => 2 N-Acetyl-D-glucosamine(anhydrous)N-Acetylmuramyl-tripeptide  (periplasm)
   Genes: WP_093050400.1

10. N-Acetyl-D-glucosamine(anhydrous)N-Acetylmuramyl-tripeptide amidase (periplasm)
   N-Acetyl-D-glucosamine(anhydrous)N-Acetylmuramyl-tripeptide + H2O => L-alanine-D-glutamate-meso-2,6-diaminoheptanedioate + N-Acetyl-D-glucosamine(anhydrous)N-Acetylmuramic acid  (periplasm)
   Genes: WP_093056144.1

11. Murein L,D-endopeptidase (murein5px3p) (periplasm)
   H2O + Two disacharide linked murein units, pentapeptide corsslinked tripeptide (A2pm->A2pm) (middle of chain) => Two linked disacharide pentapeptide and tripeptide murein units (uncrosslinked, middle of chain)  (periplasm)
   Genes: WP_093047547.1 or WP_093050695.1 or WP_093055001.1 or WP_093055423.1

12. Murein lytic transglycosylase (murein4p3p) (periplasm)
   Two linked disacharide tetrapeptide and tripeptide murein units (uncrosslinked, middle of chain) => N-Acetyl-D-glucosamine(anhydrous)N-Acetylmuramyl-tripeptide + N-Acetyl-D-glucosamine(anhydrous)N-Acetylmuramyl-tetrapeptide  (periplasm)
   Genes: WP_093050400.1

Subsystem: Murein Recycling